# Phytohormone action > strigolactone > perception and signal transduction > receptor protein (D14)

Organism: Citrus clementina
Source: MapMan bin assignment (PLAZA 5.0)

Genes assigned to this bin (1):
- LOC18040869 (strigolactone esterase D14)

Identifier: 11.9.2.1
Parent bin: Phytohormone action > strigolactone > perception and signal transduction
